Myo-inositol biosynthesis in Trichinella murrelli

Class: Polyol metabolism. Proteins placed by automatic annotation (unreviewed entries).

Sub-pathway: myo-inositol from D-glucose 6-phosphate
Step 2 of 2: inositol-phosphate phosphatase (EC 3.1.3.25). Genes: ttx-7 (T05_1468, A0A0V0TVG1)
  a myo-inositol phosphate + H2O = myo-inositol + phosphate [RHEA:24056]
